palmitate biosynthesis III

Organism: Phaseolus vulgaris
Source: CommonbeanCyc enzyme list, placed on PMN pathways by enzyme name (computationally predicted pathway/genome database)

Identifier: PWY-8279
Pathway class: Palmitate Biosynthesis
Linked pathways: an acetoacetyl-[acp] -> fatty acid biosynthesis initiation I
Evidence in the reference record: computational

Reaction steps:
1. an acetoacetyl-[acp] + NADPH + H+ => a (3R)-3-hydroxybutanoyl-[acp] + NADP+ (EC 1.1.1.100; RXN-9514)
   no enzyme is linked to this step in the database
2. a (3R)-3-hydroxybutanoyl-[acp] => H2O + a (2E)-but-2-enoyl-[acp] (EC 4.2.1.59; 4.2.1.58-RXN)
   no enzyme is linked to this step in the database
3. a (2E)-but-2-enoyl-[acp] + NADPH + H+ => a butanoyl-[acp] + NADP+ (EC 1.3.1.39, 1.3.1.10; RXN-9515)
   no enzyme is linked to this step in the database
4. a butanoyl-[acp] + a malonyl-[acp] + H+ => a 3-oxohexanoyl-[acp] + CO2 + a soluble [acyl-carrier protein] (EC 2.3.1.179, 2.3.1.41; RXN-9516)
   no enzyme is linked to this step in the database
5. a 3-oxohexanoyl-[acp] + NADPH + H+ => a (3R)-3-hydroxyhexanoyl-[acp] + NADP+ (EC 1.1.1.100; RXN-9518)
   no enzyme is linked to this step in the database
6. a (3R)-3-hydroxyhexanoyl-[acp] => a (2E)-hex-2-enoyl-[acp] + H2O (EC 4.2.1.59; RXN-9520)
   no enzyme is linked to this step in the database
7. a (2E)-hex-2-enoyl-[acp] + NADPH + H+ => a hexanoyl-[acp] + NADP+ (EC 1.3.1.39, 1.3.1.10; RXN-9521)
   no enzyme is linked to this step in the database
8. a hexanoyl-[acp] + a malonyl-[acp] + H+ => a 3-oxooctanoyl-[acp] + CO2 + a soluble [acyl-carrier protein] (EC 2.3.1.179, 2.3.1.41; RXN-9523)
   no enzyme is linked to this step in the database
9. a 3-oxooctanoyl-[acp] + NADPH + H+ => a (3R)-3-hydroxyoctanoyl-[acp] + NADP+ (EC 1.1.1.100; RXN-9524)
   no enzyme is linked to this step in the database
10. a (3R)-3-hydroxyoctanoyl-[acp] => a (2E)-oct-2-enoyl-[acp] + H2O (EC 4.2.1.59; 4.2.1.59-RXN)
   no enzyme is linked to this step in the database
11. a (2E)-oct-2-enoyl-[acp] + NADPH + H+ => an octanoyl-[acp] + NADP+ (EC 1.3.1.39, 1.3.1.10; RXN-9526)
   no enzyme is linked to this step in the database
12. an octanoyl-[acp] + a malonyl-[acp] + H+ => a 3-oxodecanoyl-[acp] + CO2 + a soluble [acyl-carrier protein] (EC 2.3.1.179, 2.3.1.41; RXN-9527)
   no enzyme is linked to this step in the database
13. a 3-oxodecanoyl-[acp] + NADPH + H+ => a (3R)-3-hydroxydecanoyl-[acp] + NADP+ (EC 1.1.1.100; RXN-9528)
   no enzyme is linked to this step in the database
14. a (3R)-3-hydroxydecanoyl-[acp] => a (2E)-dec-2-enoyl-[acp] + H2O (EC 4.2.1.59; RXN-9655)
   no enzyme is linked to this step in the database
15. a (2E)-dec-2-enoyl-[acp] + NADPH + H+ => a decanoyl-[acp] + NADP+ (EC 1.3.1.104, 1.3.1.10, 1.3.1.39; RXN-9530)
   no enzyme is linked to this step in the database
16. a decanoyl-[acp] + a malonyl-[acp] + H+ => a 3-oxododecanoyl-[acp] + CO2 + a soluble [acyl-carrier protein] (EC 2.3.1.179, 2.3.1.41; RXN-9531)
   no enzyme is linked to this step in the database
17. a 3-oxododecanoyl-[acp] + NADPH + H+ => a (3R)-3-hydroxydodecanoyl-[acp] + NADP+ (EC 1.1.1.100; RXN-9532)
   no enzyme is linked to this step in the database
18. a (3R)-3-hydroxydodecanoyl-[acp] => a (2E)-dodec-2-enoyl-[acp] + H2O (EC 4.2.1.59; RXN-9533)
   no enzyme is linked to this step in the database
19. a (2E)-dodec-2-enoyl-[acp] + NADPH + H+ => a dodecanoyl-[acp] + NADP+ (EC 1.3.1.104, 1.3.1.10, 1.3.1.39; RXN-9534)
   no enzyme is linked to this step in the database
20. a dodecanoyl-[acp] + a malonyl-[acp] + H+ => a 3-oxotetradecanoyl-[acp] + CO2 + a soluble [acyl-carrier protein] (EC 2.3.1.41, 2.3.1.179; RXN-9535)
   no enzyme is linked to this step in the database
21. a 3-oxotetradecanoyl-[acp] + NADPH + H+ => a (3R)-3-hydroxytetradecanoyl-[acp] + NADP+ (EC 1.1.1.100; RXN-9536)
   no enzyme is linked to this step in the database
22. a (3R)-3-hydroxytetradecanoyl-[acp] => a (2E)-tetradec-2-enoyl-[acp] + H2O (EC 4.2.1.59; RXN-9537)
   no enzyme is linked to this step in the database
23. a (2E)-tetradec-2-enoyl-[acp] + NADPH + H+ => a myristoyl-[acp] + NADP+ (EC 1.3.1.104, 1.3.1.10, 1.3.1.39; RXN-9538)
   no enzyme is linked to this step in the database
24. a myristoyl-[acp] + a malonyl-[acp] + H+ => a 3-oxohexadecanoyl-[acp] + CO2 + a soluble [acyl-carrier protein] (EC 2.3.1.179, 2.3.1.41; RXN-9539)
   no enzyme is linked to this step in the database
25. a 3-oxohexadecanoyl-[acp] + NADPH + H+ => a (3R)-3-hydroxyhexadecanoyl-[acp] + NADP+ (EC 1.1.1.100; RXN-9540)
   no enzyme is linked to this step in the database
26. a (3R)-3-hydroxyhexadecanoyl-[acp] => H2O + a (2E)-hexadec-2-enoyl-[acp] (EC 4.2.1.59; 4.2.1.61-RXN)
   no enzyme is linked to this step in the database
27. a (2E)-hexadec-2-enoyl-[acp] + NADPH + H+ => a palmitoyl-[acp] + NADP+ (EC 1.3.1.104, 1.3.1.10, 1.3.1.39; RXN-9542)
   no enzyme is linked to this step in the database
28. a palmitoyl-[acp] + H2O => palmitate + a soluble [acyl-carrier protein] + H+ (EC 3.1.2.14; RXN-9549)
   no enzyme is linked to this step in the database
29. palmitate + coenzyme A + ATP => palmitoyl-CoA + diphosphate + AMP (EC 6.2.1.3; RXN-9623)
   enzyme: palmitate-CoA ligase, encoded by Phvul.011G049400, Phvul.006G005500, Phvul.007G054900, Phvul.002G164000, Phvul.007G212500, Phvul.002G297800, Phvul.008G163100, Phvul.003G036600, Phvul.008G115400, Phvul.003G010600, Phvul.009G124800, Phvul.006G005400

Genes (12): Phvul.011G049400, Phvul.006G005500, Phvul.007G054900, Phvul.002G164000, Phvul.007G212500, Phvul.002G297800, Phvul.008G163100, Phvul.003G036600, Phvul.008G115400, Phvul.003G010600, Phvul.009G124800, Phvul.006G005400
